Organism: Halorubrum persicum. Proteins placed by automatic annotation (unreviewed entries).

Sub-pathway: 5-aminolevulinate from L-glutamyl-tRNA(Glu)
Step 1 of 2: glutamyl-tRNA reductase (EC 1.2.1.70). Genes: hemA (DJ69_16230, A0A2G1WF16)
  (S)-4-amino-5-oxopentanoate + tRNA(Glu) + NADP(+) = L-glutamyl-tRNA(Glu) + NADPH + H(+) [RHEA:12344]
Step 2 of 2: glutamate-1-semialdehyde 2,1-aminomutase (EC 5.4.3.8). Genes: hemL (DJ69_17340, A0A2G1WE68)
  (S)-4-amino-5-oxopentanoate = 5-aminolevulinate [RHEA:14265]

Sub-pathway: coproporphyrinogen-III from 5-aminolevulinate
Step 1 of 4: porphobilinogen synthase (EC 4.2.1.24). Genes: DJ69_08435 (A0A2G1WJ38)
  2 5-aminolevulinate = porphobilinogen + 2 H2O + H(+) [RHEA:24064]

Pathway: protoporphyrin-IX biosynthesis (porphyrin-containing compound metabolism) in Halorubrum persicum.
